MapMan bin: Phytohormone action > signalling peptides > NCRP (non-cysteine-rich-peptide) category > phytosulfokine activity > pythosulfokine precursor polypeptide (PSK)
Species: Zea mays
Database: MapMan bin assignment (MapMan store resource 537)
Identifier: 11.10.1.2.1
Parent bin: Phytohormone action > signalling peptides > NCRP (non-cysteine-rich-peptide) category > phytosulfokine activity

Genes assigned to this bin (7):
- LOC100280602 (phytosulfokines 5)
- LOC100280749 (phytosulfokines 1)
- LOC100281314 (uncharacterized LOC100281314)
- LOC100284542 (phytosulfokines 2)
- LOC103639401 (phytosulfokines 2-like)
- LOC103648075 (phytosulfokines)
- LOC606469 (phytosulfokine peptide precursor 1)
